Other glycan degradation - Cronobacter malonaticus LMG 23826
KEGG pathway cmj00511
Organism: Cronobacter malonaticus LMG 23826 (Prokaryotes > Bacteria > Enterobacteria > Cronobacter)
The steps and any description are KEGG's general ones. This genome's genes are matched to them by orthology.
Class: Metabolism > Glycan biosynthesis and metabolism

[Genes]
* lacZ (AFK66_015275): beta-D-galactosidase [K01190; EC 3.2.1.23]
* AFK66_013730: beta-N-acetylhexosaminidase [K12373; EC 3.2.1.52]
* AFK66_009665: glycoside hydrolase [K01192; EC 3.2.1.25]
